EMBL GEMs Nocardia otitidiscaviarum NBRC 14405: Glycine, serine and threonine metabolism
Organism: Nocardia otitidiscaviarum NBRC 14405
3 reactions and 5 genes.
The model file names no subsystems; reactions are grouped by the subsystem or pathway that their identifiers have in BiGG, VMH, KEGG or MetaCyc, so a group may be only a fragment of its pathway.

1. Betaine-aldehyde dehydrogenase (BETALDHx), EC 1.2.1.8
   Betaine aldehyde + H2O + NAD+ => Glycine betaine + 2 H+ + NADH  (cytosol)
   Genes: WP_039814218.1 or WP_039814716.1 or WP_039816665.1

2. L-cysteine (CYS), EC 4.2.1.22
   Hydrogen sulfide + L-Serine => L-Cysteine + H2O  (cytosol)
   Genes: WP_081592698.1

3. Glycine-cleavage complex (GCCa), EC 1.4.4.2
   Glycine + H+ + Lipoylprotein => CO2 + S Aminomethyldihydrolipoylprotein  (cytosol)
   Genes: WP_085996413.1

Genes: WP_039814218.1, WP_039814716.1, WP_039816665.1, WP_081592698.1, WP_085996413.1